MapMan bin: Protein biosynthesis > mRNA quality control > Exon Junction complex (EJC) > peripheral components > component RNPS1
Species: Triticum turgidum
Database: MapMan bin assignment (PLAZA 5.0)
Identifier: 17.3.1.2.1
Parent bin: Protein biosynthesis > mRNA quality control > Exon Junction complex (EJC) > peripheral components

Genes assigned to this bin (4):
TRITD1Av1G004060, TRITD1Bv1G003590, TRITD3Av1G274170, TRITD3Bv1G269500
